# Nicotinate and nicotinamide metabolism - Brevundimonas goettingensis
KEGG pathway bgoe00760
Organism: Brevundimonas goettingensis (Prokaryotes > Bacteria > Alphaproteobacteria > Brevundimonas)
Projected from a reference pathway through KEGG orthologs, so not all of it need apply to this organism.
Class: Metabolism > Metabolism of cofactors and vitamins

NAD biosynthesis, aspartate => quinolinate => NAD (module M00115, complete in this genome):
1) L-Aspartate => Iminoaspartate. L-Aspartate + Oxygen <=> Iminoaspartate + Hydrogen peroxide (R00481, EC 1.4.3.16). Catalysed by L-aspartate oxidase: IFJ75_13020.
2) Iminoaspartate => Quinolinate. Quinolinate + 2 H2O + Orthophosphate <=> Iminoaspartate + Glycerone phosphate (R04292, EC 2.5.1.72). Catalysed by quinolinate synthase: nadA (IFJ75_13030).
3) Quinolinate => Nicotinate D-ribonucleotide. Nicotinate D-ribonucleotide + Diphosphate + CO2 <=> Quinolinate + 5-Phospho-alpha-D-ribose 1-diphosphate (R03348, EC 2.4.2.19). Catalysed by nicotinate-nucleotide pyrophosphorylase (carboxylating): nadC (IFJ75_13015).
4) Nicotinate D-ribonucleotide <=> Deamino-NAD+. ATP + Nicotinate D-ribonucleotide <=> Diphosphate + Deamino-NAD+ (R03005, EC 2.7.7.18). Catalysed by nicotinate-nucleotide adenylyltransferase: IFJ75_16890.
5) Deamino-NAD+ => NAD+. ATP + Deamino-NAD+ + L-Glutamine + H2O <=> AMP + Diphosphate + NAD+ + L-Glutamate (R00257, EC 6.3.5.1). Catalysed by NAD+ synthase (glutamine-hydrolysing): IFJ75_17420.

Further reactions:
- Succinate semialdehyde => Succinate. Succinate semialdehyde + NAD+ + H2O <=> Succinate + NADH + H+ (R00713, EC 1.2.1.16). Catalysed by succinate-semialdehyde dehydrogenase / glutarate-semialdehyde dehydrogenase: IFJ75_15870.
- Succinate semialdehyde => Succinate. Succinate semialdehyde + NADP+ + H2O <=> Succinate + NADPH + H+ (R00714, EC 1.2.1.16, 1.2.1.79). Catalysed by succinate-semialdehyde dehydrogenase / glutarate-semialdehyde dehydrogenase: IFJ75_15870.
- Nicotinate D-ribonucleotide => Nicotinate D-ribonucleoside. Nicotinate D-ribonucleotide + H2O <=> Nicotinate D-ribonucleoside + Orthophosphate (R03346, EC 3.1.3.5). Catalysed by 5'/3'-nucleotidase: surE (IFJ75_10725).
- Deamino-NAD+ => Nicotinate D-ribonucleotide. Deamino-NAD+ + H2O <=> AMP + Nicotinate D-ribonucleotide (R03004, EC 3.6.1.22, 3.6.1.9). Catalysed by NAD+ diphosphatase: nudC (IFJ75_14760); nucleoside triphosphate diphosphatase: mazG (IFJ75_06650).
- NAD+ => Nicotinamide D-ribonucleotide. NAD+ + H2O <=> AMP + Nicotinamide D-ribonucleotide (R00103, EC 3.6.1.22, 3.6.1.9). Catalysed by NAD+ diphosphatase: nudC; nucleoside triphosphate diphosphatase: mazG.
- Nicotinamide D-ribonucleotide <=> NAD+. ATP + Nicotinamide D-ribonucleotide <=> Diphosphate + NAD+ (R00137, EC 2.7.7.18). Catalysed by nicotinate-nucleotide adenylyltransferase: IFJ75_16890.
- NAD+ => NADP+. ATP + NAD+ <=> ADP + NADP+ (R00104, EC 2.7.1.23). Catalysed by NAD+ kinase: IFJ75_03845.
- NAD+ => Nicotinamide. NAD+ + Histone N6-acetyl-L-lysine + H2O <=> Nicotinamide + Histone-L-lysine + O-Acetyl-ADP-ribose + H+ (R10633, EC 2.3.1.286). Catalysed by NAD-dependent protein deacetylase/lipoamidase: IFJ75_00710.
- NAD+ => Nicotinamide. NAD+ + Protein N6-acetyl-L-lysine + H2O <=> Nicotinamide + Protein lysine + O-Acetyl-ADP-ribose + H+ (R10634, EC 2.3.1.286). Catalysed by NAD-dependent protein deacetylase/lipoamidase: IFJ75_00710.
- NAD+ <=> NADP+. NADPH + NAD+ + H+ <=> NADP+ + NADH + H+ (R13176, EC 7.1.1.1). Catalysed by proton-translocating NAD(P)+ transhydrogenase subunit alpha: IFJ75_09475, IFJ75_09480; proton-translocating NAD(P)+ transhydrogenase subunit beta: IFJ75_09500.
- Nicotinamide D-ribonucleotide => Nicotinate D-ribonucleotide. Nicotinamide D-ribonucleotide + H2O <=> Nicotinate D-ribonucleotide + Ammonia (R02322, EC 3.5.1.42). Catalysed by nicotinamide-nucleotide amidase: IFJ75_07765.
- Nicotinamide D-ribonucleotide => Nicotinamide-beta-riboside. Nicotinamide D-ribonucleotide + H2O <=> Nicotinamide-beta-riboside + Orthophosphate (R02323, EC 3.1.3.5). Catalysed by 5'/3'-nucleotidase: surE.

Modules complete in this genome:
- NAD biosynthesis, aspartate => quinolinate => NAD (M00115)
